Protoporphyrin-IX biosynthesis in Bermanella marisrubri

Class: Porphyrin-containing compound metabolism. Proteins placed by automatic annotation (unreviewed entries).

Sub-pathway: 5-aminolevulinate from L-glutamyl-tRNA(Glu)
Step 1 of 2: glutamyl-tRNA reductase (EC 1.2.1.70). Genes: hemA (RED65_12309, Q1N3M1)
  (S)-4-amino-5-oxopentanoate + tRNA(Glu) + NADP(+) = L-glutamyl-tRNA(Glu) + NADPH + H(+) [RHEA:12344]
Step 2 of 2: glutamate-1-semialdehyde 2,1-aminomutase (EC 5.4.3.8). Genes: hemL (RED65_11802, Q1MXR1)
  (S)-4-amino-5-oxopentanoate = 5-aminolevulinate [RHEA:14265]

Sub-pathway: coproporphyrinogen-III from 5-aminolevulinate
Step 1 of 4: porphobilinogen synthase (EC 4.2.1.24). Genes: RED65_05647 (Q1MZN6)
  2 5-aminolevulinate = porphobilinogen + 2 H2O + H(+) [RHEA:24064]
Step 2 of 4: hydroxymethylbilane synthase (EC 2.5.1.61). Genes: hemC (RED65_05702, Q1MZM5)
  4 porphobilinogen + H2O = hydroxymethylbilane + 4 NH4(+) [RHEA:13185]
Step 3 of 4: uroporphyrinogen-III synthase (EC 4.2.1.75). Genes: RED65_05697 (Q1MZM6)
  hydroxymethylbilane = uroporphyrinogen III + H2O [RHEA:18965]
Step 4 of 4: uroporphyrinogen decarboxylase (EC 4.1.1.37). Genes: hemE (RED65_16301, Q1N2J1)
  uroporphyrinogen III + 4 H(+) = coproporphyrinogen III + 4 CO2 [RHEA:19865]

Sub-pathway: protoporphyrinogen-IX from coproporphyrinogen-III (AdoMet route)
Step 1 of 1: coproporphyrinogen dehydrogenase (EC 1.3.98.3). Genes: RED65_11355 (Q1N1B7)
  coproporphyrinogen III + 2 S-adenosyl-L-methionine = protoporphyrinogen IX + 2 5'-deoxyadenosine + 2 L-methionine + 2 CO2 [RHEA:15425]

Sub-pathway: protoporphyrinogen-IX from coproporphyrinogen-III (O2 route)
Step 1 of 1: coproporphyrinogen oxidase (EC 1.3.3.3). Genes: hemF (RED65_15412, Q1N3W8)
  coproporphyrinogen III + O2 + 2 H(+) = protoporphyrinogen IX + 2 CO2 + 2 H2O [RHEA:18257]

Sub-pathway: protoporphyrin-IX from protoporphyrinogen-IX
Step 1 of 1. Genes: RED65_11807 (Q1MXR0)
  protoporphyrinogen IX + 3 A = protoporphyrin IX + 3 AH2 [RHEA:62000]
